# Protein modification > phosphorylation > protein kinase (ULK)

Organism: Oryza brachyantha
Source: MapMan bin assignment (PLAZA 5.0)

Genes assigned to this bin (4):
- OB12G19080
- LOC102717507 (serine/threonine-protein kinase ATG1a)
- OB01G20120
- LOC102705988 (serine/threonine-protein kinase ATG1c-like)

Identifier: 18.4.17
Parent bin: Protein modification > phosphorylation
